Aromatic amino acid biosynthesis in Epidermidibacterium keratini EPI-7

Genome GCF_009834025.1 (Actinomycetota); 19 of 23 orthologous groups present.

- AroGA, 3-deoxy-D-arabino-heptulosonate 7-phosphate (DAHP) synthase (COG2876; EC 2.5.1.54): EK0264_RS01920 (WP_159542376.1, 343 aa)
- AroG2, 3-deoxy-D-arabino-heptulosonate 7-phosphate (DAHP) synthase (COG3200; EC 2.5.1.54): EK0264_RS01985 (WP_159542398.1, 449 aa)
- AroB, 3-dehydroquinate synthetase (COG0337; EC 4.2.3.4): EK0264_RS01145 (WP_159542128.1, 360 aa)
- AroQ, 3-dehydroquinate dehydratase (COG0757; EC 4.2.1.10): EK0264_RS01140 (WP_159542126.1, 144 aa)
- AroE, Shikimate 5-dehydrogenase (COG0169; EC 1.1.1.25): EK0264_RS01165 (WP_159542136.1, 293 aa)
- AroK, Shikimate kinase (COG0703; EC 2.7.1.71): EK0264_RS01150 (WP_159542130.1, 176 aa)
- AroA, 5-enolpyruvylshikimate-3-phosphate synthase (COG0128; EC 2.5.1.19): EK0264_RS16090 (WP_225983908.1, 434 aa)
- AroC, Chorismate synthase (COG0082; EC 4.2.3.5): EK0264_RS01155 (WP_159542132.1, 392 aa)
- PheA, Chorismate mutase (COG1605; EC 5.4.99.5): EK0264_RS14890 (WP_159546581.1, 107 aa)
- AroH, Chorismate mutase AroH (COG4401; EC 5.4.99.5): EK0264_RS00475 (WP_159541890.1, 120 aa)
- PheA2, Prephenate dehydratase (COG0077; EC 4.2.1.51): EK0264_RS10930 (WP_159545546.1, 308 aa)
- TyrA, Prephenate dehydrogenase (COG0287; EC 1.3.1.12): EK0264_RS11085 (WP_159545592.1, 327 aa)
- TrpE, Anthranilate/para-aminobenzoate synthases component I (COG0147): EK0264_RS01585 (WP_159542260.1, 511 aa)
- PabA, Anthranilate/para-aminobenzoate synthase component II (glutamine amidotransferase) (COG0512): EK0264_RS09220 (WP_159544930.1, 226 aa)
- TrpD, Anthranilate phosphoribosyltransferase glycosyltransferase domain (COG0547; EC 2.4.2.18): EK0264_RS02070 (WP_159542430.1, 351 aa)
- TrpC, Indole-3-glycerol phosphate synthase (COG0134; EC 4.1.1.48): EK0264_RS01570 (WP_159542254.1, 269 aa)
- TrpA, Tryptophan synthase alpha chain (COG0159; EC 4.2.1.20): EK0264_RS01560 (WP_159542250.1, 260 aa)
- TrpB, Tryptophan synthase beta chain (COG0133; EC 4.2.1.20): EK0264_RS01565 (WP_159542252.1, 407 aa)
- TrpB2, Predicted alternative tryptophan synthase beta-subunit (paralog of TrpB) (COG1350; EC 4.2.1.20): EK0264_RS13670 (WP_159546372.1, 451 aa)
Not found in this genome: AroG1 (COG0722), AroD (COG0710), AroK2 (COG1685), TrpF (COG0135)
